Organism: Micromonospora palomenae. Proteins placed by automatic annotation (unreviewed entries).

Sub-pathway: L-alanine and anthranilate from L-kynurenine
Step 1 of 1: kynureninase (EC 3.7.1.3). Genes: kynU (FHX75_13423, A0A561VP40)
  L-kynurenine + H2O = anthranilate + L-alanine + H(+) [RHEA:16813]
  3-hydroxy-L-kynurenine + H2O = 3-hydroxyanthranilate + L-alanine + H(+) [RHEA:25143]

Pathway: L-kynurenine degradation (amino-acid degradation) in Micromonospora palomenae.
